Pathway: Hormone signaling - Mus pahari (shrew mouse)
KEGG pathway mpah04081
Organism: Mus pahari (shrew mouse) (Eukaryotes > Animals > Mammals > Rodents)
Derived from the reference map by orthology, which does not show that the pathway is active here.
Class: Environmental Information Processing > Signaling molecules and interaction

[Interactions and regulation (reference wiring, genes placed by orthology)]
Trh activates Trhr/110337733 [TRHR].
Trhr/110337733 [TRHR] activates Gna11 group (Gna11, Gna14, Gna15, Gnb1, Gnb2, Gnb3, Gnb4, Gnb5, Gng2, Gng3, Gng4, Gng5, Gng7, Gng8, Gng10, Gng11, Gng12, Gng14, Gng13, Gngt1, Gngt2, 110336980 [GNAQ]).
Gna11 group activates Plcb4 group (Plcb4, Plcb2, Plcb1, Plcb3).
Nppa activates Npr1 and Npr3.
Npr1 activates 3',5'-Cyclic GMP.
3',5'-Cyclic GMP activates Prkg1/Prkg2.
Npr3 activates Gnai3 group (Gnai3, Gnai2, Gnao1, Gnb1, Gnb2, Gnb3, Gnb4, Gnb5, Gng2, Gng3, Gng4, Gng5, Gng7, Gng8, Gng10, Gng11, Gng12, Gng14, Gng13, Gngt1, Gngt2, 110314435 [GNAI]).
Gnai3 group inhibits Adcy1 group (Adcy1, Adcy2, Adcy3, Adcy4, Adcy5, Adcy6, Adcy7, Adcy8, Adcy9).
Adcy1 group activates 3',5'-Cyclic AMP.
3',5'-Cyclic AMP activates Prkacb/Prkaca.
Urodilatin activates Npr3 and Npr1.
Ghrh activates Ghrhr.
Ghrhr activates Gnb1 group (Gnb1, Gnb2, Gnb3, Gnb4, Gnb5, Gng2, Gng3, Gng4, Gng5, Gng7, Gng8, Gng10, Gng11, Gng12, Gng14, Gng13, Gngt1, Gngt2, 110317699 [GNAS], 110317700 [GNAS]).
Gnb1 group activates Adcy1 group.
Sst activates Sstr1 group (Sstr1, Sstr2, Sstr3, Sstr4, Sstr5).
Sstr1 group activates Gnai3 group.
Gnrh1 activates Gnrhr.
Gnrhr activates Gna11 group and Gnb1 group.
Crh group (Crh, Ucn, Ucn2, Ucn3) activates Crhr1/Crhr2.
Crhr1/Crhr2 activates Gna11 group, Gnai3 group and Gnb1 group.
Nppb activates Npr1 and Npr3.
Nppc activates Npr2 and Npr3.
Npr2 activates 3',5'-Cyclic GMP.
L-Noradrenaline/L-Adrenaline activates Adra1a/Adra1b/Adra1d, Adra2a/Adra2b/Adra2c and Adrb1/Adrb2/Adrb3.
Adrb1/Adrb2/Adrb3 activates Gnb1 group and Gnai3 group.
Adra2a/Adra2b/Adra2c activates Gnai3 group.
Adra1a/Adra1b/Adra1d activates Gna11 group.
Hcrt activates Hcrtr1/Hcrtr2.
Hcrtr1/Hcrtr2 activates Gna11 group and Gnb1 group.
Prlh activates Prlhr.
Prlhr activates Gna11 group and Gnai3 group.
Agt activates Agtr1/110333989 [AGTR1] and Agtr2.
Agtr2 activates Gnai3 group.
Gnai3 group activates Nos1.
Agtr1/110333989 [AGTR1] activates Gna11 group.
Hamp inhibits Slc40a1.
Dopamine activates Drd1/Drd5, Drd2/Drd3/Drd4 and the complex of Drd1 + Drd2.
Drd2/Drd3/Drd4 activates Gnai3 group.
Drd1/Drd5 activates Gnb1 group.
Drd1 activates Gna11 group.
Drd1 binds Drd2.
Pmch activates Mchr1.
Mchr1 activates Gna11 group and Gnai3 group.
Oxt activates Oxtr.
Oxtr activates Gna11 group.
Avp activates Avpr1a/Avpr1b and Avpr2.
Avpr2 activates Gna11 group.
Avpr1a/Avpr1b activates Gnb1 group.
Igf1/Igf2 activates Igf1r.
Igf1r activates Irs1/Irs2/Irs4.
Irs1/Irs2/Irs4 activates Pik3ca group (Pik3ca, Pik3cd, Pik3cb, Pik3r3, Pik3r1, Pik3r2).
110326410 [INS]/110333420 [INS] activates Insr.
Insr activates Irs1/Irs2/Irs4.
Gcg activates Gcgr.
Gcgr activates Gnb1 group and Gna11 group.
Penk/Pdyn/Pnoc activates Oprd1 group (Oprd1, Oprk1, Oprm1, Oprl1).
Oprd1 group activates Gna11 group and Gnai3 group.
Tshb/Cga activates Tshr.
Tshr activates Gnb1 group and Gna11 group.
Gh1 activates Ghr.
Ghr activates Jak2.
Jak2 activates Stat5b/110331871 [STAT5A].
beta-Endorphin activates Oprd1 group.
Iapp activates Calcr group (Calcr, Ramp1, Ramp2, Ramp3).
Calcr group activates Gnb1 group.
Epo activates Epor.
Epor activates Jak2.
Ghrl activates Ghsr.
Ghsr activates Gnb1 group and Gna11 group.
Fshb/Cga activates Fshr.
Fshr activates Gnb1 group.
3',5'-Cyclic AMP activates Rapgef3/Rapgef4.
Cga/110332471 [LHB] activates Lhcgr.
Lhcgr activates Gnb1 group and Gna11 group.
alpha-Melanotropin/beta-Melanotropin/gamma-Melanotropin activates Mc1r group (Mc1r, Mc2r, Mc3r, Mc4r, Mc5r).
Mc1r group activates Gnb1 group, Gnai3 group and Gna11 group.
Corticotropin activates Mc1r group.
Gast activates Cckbr.
Cckbr activates Gna11 group and Gna12 group (Gna12, Gna13, Gnb1, Gnb2, Gnb3, Gnb4, Gnb5, Gng2, Gng3, Gng4, Gng5, Gng7, Gng8, Gng10, Gng11, Gng12, Gng14, Gng13, Gngt1, Gngt2).
Gna12 group activates Rhoa/110326378 [RHOA].
Guca2b/Guca2a activates Gucy2c.
Gucy2c activates 3',5'-Cyclic GMP.
Cck activates Cckar/Cckbr.
Cckar/Cckbr activates Gna11 group and Gna12 group.
Gip activates Gipr.
Gipr activates Gnb1 group.
110333583 [PRL] group (110333583 [PRL], 110333863 [PRL], 110333918 [PRL], 110334155 [PRL], 110334192 [PRL]) activates Prlr.
Prlr activates Jak2.
Jak2 activates Stat3/Stat5b/110331871 [STAT5A].
Triiodothyronine activates Thra/Thrb.
Vip activates Vipr1/Vipr2.
Vipr1/Vipr2 activates Gnb1 group, Gnai3 group and Gna11 group.
Glucagon-like peptide 1 activates Glp1r.
Glp1r activates Gnb1 group and Gna11 group.
110330605 [CALC]/110337998 [CALC] activates Calcr.
Calcr activates Gnb1 group, Gnai3 group and Gna11 group.
Triiodothyronine activates Itgav/Itgb3.
Itgav/Itgb3 activates Plcb4 group and Src.
Thyroxine activates Itgav/Itgb3.
Calcitonin gene-related peptide 1/Calcitonin gene-related peptide 2 activates Calcr.
Amh activates Amhr2.
Amhr2 activates Smad1/Smad5/Smad9.
Amhr2 binds Acvr1/Bmpr1a/Bmpr1b.
Smad1/Smad5/Smad9 activates Smad4.
Estradiol-17beta activates Esr1/Esr2 and Gper1.
Gper1 activates Gnb1 group.
Esr1/Esr2 activates Src.
Src activates Pik3ca group.
Pth activates Pth1r.
Pth1r activates Gna11 group and Gnb1 group.
Pthlh activates Pth1r.
Adipoq activates Adipor2/Adipor1.
Adipor2/Adipor1 activates Appl1.
Appl1 activates Stk11.
Lep activates Lepr.
Lepr activates Jak2.
Thpo activates Mpl.
Mpl activates Jak2.

[Genes]
Pik3ca (110319750): phosphatidylinositol 4,5-bisphosphate 3-kinase catalytic subunit alpha isoform isoform X1 [K00922; EC 2.7.1.153]
Pik3cd (110323448): phosphatidylinositol 4,5-bisphosphate 3-kinase catalytic subunit delta isoform isoform X1 [K00922; EC 2.7.1.153]
Pik3cb (110327251): phosphatidylinositol 4,5-bisphosphate 3-kinase catalytic subunit beta isoform isoform X1 [K00922; EC 2.7.1.153]
Dio1 (110323703): type I iodothyronine deiodinase [K01562; EC 1.21.99.4]
Pik3r3 (110322865): phosphatidylinositol 3-kinase regulatory subunit gamma isoform X1 [K02649]
Pik3r1 (110328811): phosphatidylinositol 3-kinase regulatory subunit alpha isoform X1 [K02649]
Pik3r2 (110336420): phosphatidylinositol 3-kinase regulatory subunit beta [K02649]
Adra1a (110325784): alpha-1A adrenergic receptor [K04135]
Adra1b (110332008): alpha-1B adrenergic receptor [K04136]
Adra1d (110319271): alpha-1D adrenergic receptor [K04137]
Adra2a (110323161): alpha-2A adrenergic receptor [K04138]
Adra2b (110319403): alpha-2B adrenergic receptor [K04139]
Adra2c (110330905): alpha-2C adrenergic receptor [K04140]
Adrb1 (110333803): beta-1 adrenergic receptor [K04141]
Adrb2 (110333506): beta-2 adrenergic receptor [K04142]
Adrb3 (110337061): beta-3 adrenergic receptor [K04143]
Drd1 (110334152): D(1A) dopamine receptor [K04144]
Drd2 (110327760): D(2) dopamine receptor [K04145]
Drd3 (110329875): D(3) dopamine receptor isoform X1 [K04146]
Drd4 (110336331): D(4) dopamine receptor [K04147]
Agtr1 (110320654): type-1 angiotensin II receptor [K04166]
110333989: type-1A angiotensin II receptor [K04166]
Agtr2 (110313525): type-2 angiotensin II receptor [K04167]
Cckar (110330907): cholecystokinin receptor type [K04194]
Cckbr (110332126): gastrin/cholecystokinin type [K04195]
Mc1r (110337800): melanocyte-stimulating hormone receptor [K04199]
Mc2r (110333383): adrenocorticotropic hormone receptor [K04200]
Mc3r (110318926): melanocortin receptor 3 [K04201]
Mc4r (110333345): melanocortin receptor 4 [K04202]
Mc5r (110333389): melanocortin receptor 5 [K04203]
Oprd1 (110323128): delta-type opioid receptor [K04213]
Oprk1 (110338699): kappa-type opioid receptor isoform X1 [K04214]
Oprm1 (110337855): mu-type opioid receptor isoform X1 [K04215]
Oprl1 (110317920): nociceptin receptor isoform X1 [K04216]
Sstr1 (110324877): somatostatin receptor type 1 [K04217]
Sstr2 (110332685): somatostatin receptor type 2 isoform X1 [K04218]
Sstr3 (110335208): somatostatin receptor type 3 [K04219]
Sstr4 (110319192): somatostatin receptor type 4 [K04220]
Sstr5 (110338336): somatostatin receptor type 5 [K04221]
Avpr1a (110326927): vasopressin V1a receptor [K04226]
Avpr1b (110322582): vasopressin V1b receptor [K04227]
Avpr2 (110313418): vasopressin V2 receptor isoform X1 [K04228]
Oxtr (110317253): oxytocin receptor [K04229]
Hcrtr1 (110323392): orexin receptor type 1 isoform X1 [K04238]
Hcrtr2 (110328098): orexin receptor type 2 [K04239]
Gper1 (110312834): G-protein coupled estrogen receptor 1 [K04246]
Fshr (110335717): follicle-stimulating hormone receptor isoform X1 [K04247]
Lhcgr (110335904): lutropin-choriogonadotropic hormone receptor [K04248]
Tshr (110324476): thyrotropin receptor isoform X1 [K04249]
Gnrhr (110330873): gonadotropin-releasing hormone receptor isoform X1 [K04280]
Trhr (110335172): thyrotropin-releasing hormone receptor [K04282]
110337733: thyrotropin-releasing hormone receptor-like [K04282]
Ghsr (110320669): growth hormone secretagogue receptor type 1 [K04284]
Prlhr (110335549): prolactin-releasing peptide receptor [K04314]
Mchr1 (110335082): melanin-concentrating hormone receptor 1 isoform X1 [K04320]
Prkacb (110320995): cAMP-dependent protein kinase catalytic subunit beta isoform X1 [K04345; EC 2.7.11.11]
Prkaca (110337220): cAMP-dependent protein kinase catalytic subunit alpha isoform X1 [K04345; EC 2.7.11.11]
Gna12 (110312844): guanine nucleotide-binding protein subunit alpha-12 isoform X1 [K04346]
Gng12 (110314464): guanine nucleotide-binding protein G(I)/G(S)/G(O) subunit gamma-12 [K04347]
Gng14 (110337711): uncharacterized LOC105372280 homolog [K04347]
Rapgef4 (110318780): rap guanine nucleotide exchange factor 4 isoform X1 [K04351]
Jak2 (110316808): tyrosine-protein kinase JAK2 [K04447; EC 2.7.10.2]
Smad4 (110333204): mothers against decapentaplegic homolog 4 [K04501]
110326378: transforming protein RhoA-like isoform X1 [K04513]
Rhoa (110327907): transforming protein RhoA isoform X1 [K04513]
110326410: insulin-2 [K04526]
110333420: insulin-1 [K04526]
Insr (110336317): insulin receptor isoform X1 [K04527; EC 2.7.10.1]
Gnao1 (110337832): guanine nucleotide-binding protein G(o) subunit alpha isoform X1 [K04534]
Gnb1 (110323886): guanine nucleotide-binding protein G(I)/G(S)/G(T) subunit beta-1 [K04536]
Gnb2 (110339066): guanine nucleotide-binding protein G(I)/G(S)/G(T) subunit beta-2 [K04537]
Gnb4 (110319942): guanine nucleotide-binding protein subunit beta-4 isoform X1 [K04538]
Gnb5 (110327390): guanine nucleotide-binding protein subunit beta-5 [K04539]
Gng3 (110328669): guanine nucleotide-binding protein G(I)/G(S)/G(O) subunit gamma-3 [K04540]
Gng4 (110333990): guanine nucleotide-binding protein G(I)/G(S)/G(O) subunit gamma-4 [K04541]
Gng5 (110320648): guanine nucleotide-binding protein G(I)/G(S)/G(O) subunit gamma-5 [K04542]
Gng7 (110326936): guanine nucleotide-binding protein G(I)/G(S)/G(O) subunit gamma-7 [K04543]
Gng8 (110336982): guanine nucleotide-binding protein G(I)/G(S)/G(O) subunit gamma-8 [K04544]
Gng10 (110323053): guanine nucleotide-binding protein G(I)/G(S)/G(O) subunit gamma-10 [K04545]
Gng11 (110316700): guanine nucleotide-binding protein G(I)/G(S)/G(O) subunit gamma-11 [K04546]
Gng13 (110338062): guanine nucleotide-binding protein G(I)/G(S)/G(O) subunit gamma-13 [K04547]
Gngt1 (110317162): guanine nucleotide-binding protein G(T) subunit gamma-T1 [K04548]
Gngt2 (110331696): guanine nucleotide-binding protein G(I)/G(S)/G(O) subunit gamma-T2 [K04549]
Calcr (110316385): calcitonin receptor isoform X1 [K04576]
Crhr1 (110331134): corticotropin-releasing factor receptor 1 isoform X1 [K04578]
Crhr2 (110315967): corticotropin-releasing factor receptor 2 isoform X1 [K04579]
Gipr (110336755): gastric inhibitory polypeptide receptor [K04580]
Glp1r (110338214): glucagon-like peptide 1 receptor [K04581]
Gcgr (110331975): glucagon receptor [K04583]
Ghrhr (110316971): growth hormone-releasing hormone receptor isoform X1 [K04584]
Pth1r (110327307): parathyroid hormone/parathyroid hormone-related peptide receptor [K04585]
Vipr1 (110327755): vasoactive intestinal polypeptide receptor 1 isoform X1 [K04589]
Vipr2 (110324584): vasoactive intestinal polypeptide receptor 2 [K04590]
110314435: guanine nucleotide-binding protein G(i) subunit alpha-1 isoform X1 [K04630]
Gnai3 (110319821): guanine nucleotide-binding protein G(k) subunit alpha [K04630]
Gnai2 (110327202): guanine nucleotide-binding protein G(i) subunit alpha-2 isoform X1 [K04630]
110317699: guanine nucleotide-binding protein G(s) subunit alpha isoforms XLas isoform X1 [K04632]
110317700: neuroendocrine secretory protein 55 [K04632]
110336980: guanine nucleotide-binding protein G(q) subunit alpha [K04634]
Gna11 (110326239): guanine nucleotide-binding protein subunit alpha-11 [K04635]
Gna14 (110320782): guanine nucleotide-binding protein subunit alpha-14 [K04636]
Gna15 (110326812): guanine nucleotide-binding protein subunit alpha-15 [K04637]
Gna13 (110331761): guanine nucleotide-binding protein subunit alpha-13 isoform X1 [K04639]
Amh (110327048): muellerian-inhibiting factor [K04665]
Amhr2 (110335229): anti-Muellerian hormone type-2 receptor isoform X1 [K04672; EC 2.7.11.30]
Bmpr1a (110325344): bone morphogenetic protein receptor type-1A [K04673; EC 2.7.11.30]
Acvr1 (110317764): activin receptor type-1 isoform X1 [K04675; EC 2.7.11.30]
Smad1 (110337251): mothers against decapentaplegic homolog 1 isoform X1 [K04676]
Stat3 (110332765): signal transducer and activator of transcription 3 isoform X1 [K04692]
Lepr (110322802): leptin receptor isoform X1 [K05062]
Epor (110328285): erythropoietin receptor [K05079]
Ghr (110328813): growth hormone receptor isoform X1 [K05080]
Prlr (110328981): prolactin receptor isoform X1 [K05081]
Mpl (110323469): thrombopoietin receptor isoform X1 [K05082]
Igf1r (110324292): insulin-like growth factor 1 receptor isoform X1 [K05087; EC 2.7.10.1]
Cck (110328542): cholecystokinin isoform X1 [K05226]
Pomc (110324728): pro-opiomelanocortin [K05228]
Pmch (110326665): pro-MCH [K05229]
Sst (110329960): somatostatin [K05237]
Avp (110319168): vasopressin-neurophysin 2-copeptin [K05242]
Oxt (110319241): oxytocin-neurophysin 1 [K05243]
Hcrt (110332716): orexin [K05246]
Fshb (110319484): follitropin subunit beta [K05250]
Tshb (110320677): thyrotropin subunit beta isoform X1 [K05251]
Gnrh1 (110325953): progonadoliberin-1 isoform X1 [K05252]
Trh (110317280): thyrotropin releasing hormone [K05253]
Ghrl (110316721): appetite-regulating hormone isoform X1 [K05254]
Crh (110321040): corticoliberin [K05256]
Ucn2 (110328670): urocortin-2 [K05257]
Ucn3 (110334215): urocortin-3 [K05257]
Gip (110332525): gastric inhibitory polypeptide [K05258]
Gcg (110319324): glucagon [K05259]
Ghrh (110319408): somatoliberin [K05260]
Pth (110338188): parathyroid hormone [K05261]
Vip (110338514): VIP peptides isoform X1 [K05264]
Mlnr (110325114): LOW QUALITY PROTEIN: motilin receptor [K05266]
Prlh (110321138): prolactin-releasing peptide [K05269]
Lep (110317099): leptin [K05424]
Epo (110313227): erythropoietin isoform X1 [K05437]
Gh1 (110332223): somatotropin [K05438]
110333583: prolactin-6A1 [K05439]
110333863: prolactin-2C2-like isoform X1 [K05439]
110333918: prolactin isoform X1 [K05439]
110334155: prolactin-2A1 [K05439]
110334192: prolactin-5A1 [K05439]
Igf1 (110326668): insulin-like growth factor I isoform X1 [K05459]
Thra (110332558): thyroid hormone receptor alpha [K05547]
Src (110317793): proto-oncogene tyrosine-protein kinase Src isoform X1 [K05704; EC 2.7.10.2]
Drd5 (110330906): D(1B) dopamine receptor [K05840]
Plcb4 (110317815): 1-phosphatidylinositol 4,5-bisphosphate phosphodiesterase beta-4 [K05858; EC 3.1.4.11]
Plcb2 (110318415): 1-phosphatidylinositol 4,5-bisphosphate phosphodiesterase beta-2 isoform X1 [K05858; EC 3.1.4.11]
Plcb1 (110319646): 1-phosphatidylinositol 4,5-bisphosphate phosphodiesterase beta-1 isoform X1 [K05858; EC 3.1.4.11]
Plcb3 (110336671): 1-phosphatidylinositol 4,5-bisphosphate phosphodiesterase beta-3 isoform X1 [K05858; EC 3.1.4.11]
Itgav (110318229): integrin alpha-V isoform X1 [K06487]
Itgb3 (110331915): integrin beta-3 [K06493]
Thpo (110329913): thrombopoietin isoform X1 [K06854]
Irs2 (110336729): insulin receptor substrate 2 [K07187]
Adipoq (110330049): adiponectin [K07296]
Adipor2 (110316551): adiponectin receptor protein 2 [K07297]
Adipor1 (110321596): adiponectin receptor protein 1 [K07297]
Stk11 (110326255): serine/threonine-protein kinase STK11 isoform X1 [K07298; EC 2.7.11.1]
Prkg1 (110313055): cGMP-dependent protein kinase 1 isoform X1 [K07376; EC 2.7.11.12]
Gnb3 (110315943): guanine nucleotide-binding protein G(I)/G(S)/G(T) subunit beta-3 isoform X1 [K07825]
Gng2 (110325248): guanine nucleotide-binding protein G(I)/G(S)/G(O) subunit gamma-2 [K07826]
Rapgef3 (110334708): rap guanine nucleotide exchange factor 3 isoform X1 [K08014]
Iapp (110317380): islet amyloid polypeptide [K08039]
Adcy1 (110330584): adenylate cyclase type 1 [K08041; EC 4.6.1.1]
Adcy2 (110328764): adenylate cyclase type 2 [K08042; EC 4.6.1.1]
Adcy3 (110324646): adenylate cyclase type 3 [K08043; EC 4.6.1.1]
Adcy4 (110325439): adenylate cyclase type 4 [K08044; EC 4.6.1.1]
Adcy5 (110329393): adenylate cyclase type 5 [K08045; EC 4.6.1.1]
Adcy6 (110334500): adenylate cyclase type 6 isoform X1 [K08046; EC 4.6.1.1]
Adcy7 (110337453): adenylate cyclase type 7 [K08047; EC 4.6.1.1]
Adcy8 (110334612): adenylate cyclase type 8 isoform X1 [K08048; EC 4.6.1.1]
Adcy9 (110329624): adenylate cyclase type 9 isoform X1 [K08049; EC 4.6.1.1]
Slc16a10 (110326627): monocarboxylate transporter 10 [K08187]
Slc16a2 (110313545): monocarboxylate transporter 8 [K08231]
Thrb (110325545): thyroid hormone receptor beta isoform X1 [K08362]
Ramp1 (110322188): receptor activity-modifying protein 1 isoform X1 [K08447]
Ramp2 (110332366): receptor activity-modifying protein 2 [K08448]
Ramp3 (110330894): receptor activity-modifying protein 3 [K08449]
110332471: lutropin subunit beta [K08521]
Cga (110338938): glycoprotein hormones alpha chain [K08522]
Esr1 (110337903): estrogen receptor isoform X1 [K08550]
Esr2 (110324053): estrogen receptor beta [K08551]
Appl1 (110325445): DCC-interacting protein 13-alpha [K08733]
Slco1c1 (110316537): solute carrier organic anion transporter family member 1C1 isoform X1 [K08747]
Agt (110337308): angiotensinogen [K09821]
110331871: LOW QUALITY PROTEIN: signal transducer and activator of transcription 5A-like [K11223]
Stat5b (110331105): signal transducer and activator of transcription 5B isoform X1 [K11224]
Gucy2c (110316487): heat-stable enterotoxin receptor isoform X1 [K12320; EC 4.6.1.2]
Npr1 (110320830): atrial natriuretic peptide receptor 1 [K12323; EC 4.6.1.2]
Npr2 (110338739): atrial natriuretic peptide receptor 2 [K12324; EC 4.6.1.2]
Npr3 (110328934): atrial natriuretic peptide clearance receptor [K12325]
110330605: calcitonin [K12332]
110337998: calcitonin [K12332]
Nppa (110323909): natriuretic peptides [K12334]
Nppb (110323786): natriuretic peptides [K12335]
Nppc (110322441): C-type natriuretic peptide [K12336]
Nos1 (110312876): nitric oxide synthase, brain [K13240; EC 1.14.13.39]
Bmpr1b (110319737): bone morphogenetic protein receptor type-1B isoform X1 [K13578; EC 2.7.11.30]
Gast (110332530): gastrin [K13768]
Igf2 (110316402): insulin-like growth factor II isoform X1 [K13769]
Slc40a1 (110321589): solute carrier family 40 member 1 [K14685]
Heph (110313351): hephaestin isoform X1 [K14735; EC 1.16.3.1]
Hephl1 (110327610): hephaestin-like protein 1 [K14735; EC 1.16.3.1]
Pdyn (110319450): proenkephalin-B [K15840]
Irs1 (110321270): insulin receptor substrate 1 [K16172]
Smad5 (110333632): mothers against decapentaplegic homolog 5 isoform X1 [K16790]
Smad9 (110320439): mothers against decapentaplegic homolog 9 [K16791]
Irs4 (110313986): insulin receptor substrate 4 [K17446]
Dio2 (110324869): type II iodothyronine deiodinase isoform X1 [K17904; EC 1.21.99.4]
Penk (110338829): proenkephalin-A [K18832]
Prkg2 (110330505): cGMP-dependent protein kinase 2 [K19477; EC 2.7.11.12]
Pthlh (110316997): parathyroid hormone-related hormone [K22608]
Hamp (110335362): hepcidin [K23106]
Ucn (110324969): urocortin [K23142]
Guca2b (110323780): guanylate cyclase activator 2 [K25556]
Guca2a (110323813): guanylate cyclase activator 2 [K25556]
Pnoc (110325645): prepronociceptin isoform X1 [K25696]
